Pathway: Integrated stress response (ISR) signaling pathway - Burkholderia mallei NCTC 10247
KEGG pathway bmn04156
Organism: Burkholderia mallei NCTC 10247 (Prokaryotes > Bacteria > Betaproteobacteria > Burkholderia)
The steps and any description are KEGG's general ones. This genome's genes are matched to them by orthology.
Class: Cellular Processes > Cell growth and death

[Genes]
htpG (BMA10247_0289): heat shock protein HtpG [K04079]
BMA10247_0022: tRNA-Met [K14230]
BMA10247_0772: tRNA-Met [K14230]
BMA10247_1510: tRNA-Met [K14230]
BMA10247_A0374: tRNA-Met [K14230]
dnaK (BMA10247_2206): chaperone protein DnaK [K04043]
groL (BMA10247_1863): chaperonin GroL [K04077; EC 5.6.1.7]
BMA10247_2434: ChaC family protein [K07232; EC 4.3.2.7]
